CMP-3-deoxy-D-manno-octulosonate biosynthesis in Achromobacter arsenitoxydans SY8

Class: Nucleotide-sugar biosynthesis. Proteins placed by automatic annotation (unreviewed entries).

Sub-pathway: CMP-3-deoxy-D-manno-octulosonate from 3-deoxy-D-manno-octulosonate and CTP
Step 1 of 1: 3-deoxy-manno-octulosonate cytidylyltransferase (EC 2.7.7.38). Genes: kdsB (KYC_26102, H0FEK6)
  3-deoxy-alpha-D-manno-oct-2-ulosonate + CTP = CMP-3-deoxy-beta-D-manno-octulosonate + diphosphate [RHEA:23448]
